MapMan bin: Multi-process regulation > Programmed Cell Death (PCD) system > vacuole-mediated cell death
Species: Spirodela polyrhiza
Database: MapMan bin assignment (PLAZA 5.0)
Identifier: 27.2.4
Parent bin: Multi-process regulation > Programmed Cell Death (PCD) system
Child terms with annotated genes: Multi-process regulation > Programmed Cell Death (PCD) system > vacuole-mediated cell death > cysteine proteinase (VPE) (2); Multi-process regulation > Programmed Cell Death (PCD) system > vacuole-mediated cell death > metacaspase-like regulator (MCP1) (3); Multi-process regulation > Programmed Cell Death (PCD) system > vacuole-mediated cell death > metacaspase-like regulator (MCP2) (2); Multi-process regulation > Programmed Cell Death (PCD) system > vacuole-mediated cell death > cysteine protease (XCP) (1)

Multi-process regulation > Programmed Cell Death (PCD) system > vacuole-mediated cell death > cysteine proteinase (VPE) (2):
Spipo1G0086800 Spipo21G0028700

Multi-process regulation > Programmed Cell Death (PCD) system > vacuole-mediated cell death > metacaspase-like regulator (MCP1) (3):
Spipo30G0002000, Spipo20G0024300, Spipo2G0043200

Multi-process regulation > Programmed Cell Death (PCD) system > vacuole-mediated cell death > metacaspase-like regulator (MCP2) (2):
- Spipo0G0095800
- Spipo7G0026300

Multi-process regulation > Programmed Cell Death (PCD) system > vacuole-mediated cell death > cysteine protease (XCP) (1):
- Spipo5G0015100
